EMBL GEMs Allofrancisella guangzhouensis 08HL01032: genome-scale metabolic model of Allofrancisella guangzhouensis 08HL01032
Built automatically with CarveMe from the RefSeq genome (Machado et al. 2018, PMID 30192979).

The model has 1222 reactions, 933 metabolites and 419 genes. Metabolites by compartment: cytosol 646, periplasm 166, extracellular space 121.
The model file names no subsystems; reactions are grouped by the subsystem or pathway that their identifiers have in BiGG, VMH, KEGG or MetaCyc, so a group may be only a fragment of its pathway.

Subsystems (reactions, genes):
- Exchange and demand reactions: 121, 0
- Glycerophospholipid metabolism: 120, 13
- Transport, Inner Membrane: 113, 33
- Cell Envelope Biosynthesis: 104, 26
- Cofactor and Prosthetic Group Biosynthesis: 101, 72
- Nucleotide Salvage Pathway: 64, 32
- Transport, Outer Membrane Porin: 55, 3
- Transport, extracellular: 45, 19
- Alternate Carbon Metabolism: 44, 32
- Transport: 41, 21
- Membrane Lipid Metabolism: 35, 12
- Inorganic Ion Transport and Metabolism: 21, 14
- Murein Recycling: 20, 9
- Tyrosine, Tryptophan, and Phenylalanine Metabolism: 19, 19
- Purine and Pyrimidine Biosynthesis: 17, 15
- Lysine metabolism: 16, 6
- Methionine Metabolism: 16, 5
- Transport, Outer Membrane: 15, 6
- Lipopolysaccharide Biosynthesis / Recycling: 15, 15
- Glycolysis / Gluconeogenesis: 15, 17
- Oxidative Phosphorylation: 12, 24
- Citric Acid Cycle: 11, 15
- Cysteine Metabolism: 11, 10
- Murein Biosynthesis: 11, 3
- PHAs Metabolism: 10, 1
- Reactions with no subsystem: 10, 8
- Pentose phosphate pathway: 10, 7
- Fatty Acid Metabolism: 9, 2
- Folate Metabolism: 8, 4
- 4 hydroxyphenylacetate catabolism: 7, 1
- Alanine and Aspartate Metabolism: 7, 8
- Threonine and Lysine Metabolism: 7, 5
- Glycine and Serine Metabolism: 7, 7
- Arginine and proline metabolism: 6, 6
- Pyruvate metabolism: 5, 4
- Glutamate metabolism: 5, 3
- NAD Metabolism: 5, 3
- Amino acids and related molecules: 4, 2
- Glycine, serine, alanine, and threonine metabolism: 4, 2
- Anaplerotic Reactions: 4, 4
- Butanoate metabolism: 3, 2
- TCA cycle: 3, 2
- Nitrogen metabolism: 3, 2
- Pyrimidine metabolism: 3, 2
- Fatty acid activation: 3, 1
- Methylglyoxal Metabolism: 3, 3
- Lipids: 2, 1
- Fatty Acid Degradation: 2, 2
- Histidine metabolism: 2, 1
- Nucleotides: 2, 1
- cyanophycin metabolism: 2, 2
- Riboflavin metabolism: 2, 2
- Energy Metabolism: 2, 2
- Central Metabolism: 2, 2
- Galactose metabolism: 2, 0
- Putative Transporters: 2, 1
- Glyoxylate and dicarboxylate metabolism: 2, 1
- Glutathione metabolism: 2, 1
- Biomass and maintenance functions: 2, 3
- Gluconeogenesis: 2, 2
- Respiration: 2, 1
- IMP Biosynthesis: 1, 2
- Glycerolipid metabolism: 1, 1
- Purine metabolism: 1, 0
- beta-Alanine metabolism: 1, 0
- Nucleotide Metabolism: 1, 1
- Pyrimidine catabolism: 1, 1
- Glyoxylate Metabolism: 1, 0
- Calvin cycle/Pentose phosphate pathway: 1, 1
- Tyrosine metabolism: 1, 1
- Citrate cycle (TCA cycle): 1, 1
- Amino Acid Metabolism: 1, 0
- Respiratory chain: 1, 1
- ATP-driven transport: 1, 1
- Inositol phosphate metabolism: 1, 0
- Inositol Metabolism: 1, 0
- Other: 1, 0
- Nitrite metabolism: 1, 1
- Vitamins and Cofactor Biosynthesis: 1, 1
- Nucleotides and nucleic acids: 1, 1
- Vitamin B6 metabolism: 1, 1
- Cofactor Metabolism: 1, 0
- Oxidoreduction of electron transfer metabolites: 1, 0
- Sulfur metabolism: 1, 0
- Valine, leucine, and isoleucine metabolism: 1, 1

Biomass reaction Biomass reaction: 0.000215957 10-Formyltetrahydrofolate + 0.497466 L-Alanine + 0.000215957 S-Adenosyl-L-methionine + 0.286451 L-Arginine + 0.233442 L-Asparagine + 0.233442 L-Aspartate + 52.4155 ATP + 0.00504062 Calcium + 0.00504062 Chloride + 0.000557809 Coenzyme A + 9.68419e-05 Co2+ + 0.129292 CTP + 0.000686609 Cu2+ + 0.0886878 L-Cysteine + 0.0253397 DATP + 0.0261638 DCTP + 0.0261638 DGTP + 0.0253397 DTTP + 0.000215957 Flavin adenine dinucleotide oxidized + 0.00650293 Fe2+ + 0.00756142 Fe3+ + 0.254849 L-Glutamine + 0.254849 L-Glutamate + 0.59329 Glycine + 0.208303 GTP + 47.0666 H2O + 0.0917461 L-Histidine + 0.281354 L-Isoleucine + 0.189029 Potassium + 0.436303 L-Leucine + 0.332324 L-Lysine + 0.148832 L-Methionine + 0.00840103 Magnesium + 0.000215957 5,10-Methylenetetrahydrofolate + 0.000669178 Mn2+ + 9.68419e-05 Menaquinol 8 + 0.00177318 Nicotinamide adenine dinucleotide + 0.000432883 Nicotinamide adenine dinucleotide phosphate + 0.179414 L-Phenylalanine + 0.214074 L-Proline + 0.000215957 Pyridoxal 5'-phosphate + 0.000215957 Riboflavin + 0.208977 L-Serine + 0.004201 Sulfate + 0.000215957 5,6,7,8-Tetrahydrofolate + 0.000215957 Thiamine diphosphate + 0.245675 L-Threonine + 0.0550478 L-Tryptophan + 0.133541 L-Tyrosine + 0.0968419 Undecaprenyl-diphospho-N-acetylmuramoyl-(N-acetylglucosamine)-L-ala-D-glu-meso-2,6-diaminopimeloyl-D-ala-D-ala + 0.139553 UTP + 0.409798 L-Valine + 0.000330231 Zinc => 52.2462 ADP + 52.2462 H+ + 52.242 Phosphate + 0.749462 Diphosphate